Organism: Setaria viridis
Source: MapMan bin assignment (PLAZA 5.0)

Genes assigned to this bin (4):
LOC117836913 LOC117849767 LOC117863679 LOC117859311

MapMan bin: Cell cycle organisation > cytokinesis > endoplasmic reticulum (ER) reorganisation > ER body formation factor (NAIP)
Identifier: 13.4.5.4
Parent bin: Cell cycle organisation > cytokinesis > endoplasmic reticulum (ER) reorganisation
